One subsystem of mmsyn_V5_bmb_sw_exnh3_19 (SystemsBioinformatics/ecmtool), a genome-scale metabolic model of synthetic bacterium JCVI-Syn3A: 31 reactions and 15 genes.
The model file names no subsystems; reactions are grouped by the subsystem or pathway that their identifiers have in BiGG, VMH, KEGG or MetaCyc, so a group may be only a fragment of its pathway.

1. Purine-nucleoside phosphorylase (Adenosine), EC 2.4.2.1
   Adenosine + Phosphate -> Adenine + D-ribose 1-phosphate  (cytosol)
   Genes: MMSYN1_0747

2. Adenine phosphoribosyltransferase, EC 2.4.2.7, 2.4.2.8
   Adenine + 5-Phospho-alpha-D-ribose 1-diphosphate -> AMP + Diphosphate  (cytosol)
   Genes: MMSYN1_0413

3. Purine-nucleoside phosphorylase (Deoxyadenosine), EC 2.4.2.1
   Deoxyadenosine + Phosphate <-> 2-Deoxy-D-ribose 1-phosphate + Adenine  (cytosol)
   Genes: MMSYN1_0747

4. Purine-nucleoside phosphorylase (Deoxyguanosine), EC 2.4.2.1, 2.4.2.4
   Deoxyguanosine + Phosphate <-> 2-Deoxy-D-ribose 1-phosphate + Guanine  (cytosol)
   Genes: MMSYN1_0747

5. Guanine phosphoribosyltransferase, EC 2.4.2.22, 2.4.2.7, 2.4.2.8
   Guanine + 5-Phospho-alpha-D-ribose 1-diphosphate -> GMP + Diphosphate  (cytosol)
   Genes: MMSYN1_0216

6. Guanylate kinase (GMP:ATP), EC 2.7.4.8
   ATP + GMP -> ADP + GDP  (cytosol)
   Genes: MMSYN1_0203

7. 5'-nucleotidase (GMP), EC 3.1.3.5
   GMP + H2O -> Guanosine + Phosphate  (cytosol)

8. Purine-nucleoside phosphorylase (Guanosine), EC 2.4.2.1, 2.4.2.15
   Guanosine + Phosphate -> Guanine + D-ribose 1-phosphate  (cytosol)
   Genes: MMSYN1_0747

9. Adenylate kinase, EC 2.7.4.3
   AMP + ATP -> 2 ADP  (cytosol)
   Genes: MMSYN1_0651

10. Ribonucleoside-diphosphate reductase (ADP), EC 1.17.4.1
   ADP + Reduced thioredoxin -> DADP + H2O + Oxidized thioredoxin  (cytosol)
   Genes: MMSYN1_0771 and MMSYN1_0772 and MMSYN1_0773

11. Deoxyadenylate kinase, EC 2.7.4.11, 2.7.4.13, 2.7.4.3
   ATP + DAMP -> ADP + DADP  (cytosol)
   Genes: MMSYN1_0651

12. Ribonucleoside-diphosphate reductase (GDP), EC 1.17.4.1
   GDP + Reduced thioredoxin -> DGDP + H2O + Oxidized thioredoxin  (cytosol)
   Genes: MMSYN1_0771 and MMSYN1_0772 and MMSYN1_0773

13. Deoxyguanylate kinase (dGMP:ATP), EC 2.7.4.12, 2.7.4.13, 2.7.4.8
   ATP + DGMP <-> ADP + DGDP  (cytosol)
   Genes: MMSYN1_0203

14. RE2954
   DGDP + H+ + Phosphoenolpyruvate -> DGTP + Pyruvate  (cytosol)
   Genes: MMSYN1_0221

15. Pyruvate kinase(3), EC 2.7.1.40
   GDP + H+ + Phosphoenolpyruvate -> GTP + Pyruvate  (cytosol)
   Genes: MMSYN1_0221

16. Uracil phosphoribosyltransferase, EC 2.4.2.9
   5-Phospho-alpha-D-ribose 1-diphosphate + Uracil -> Diphosphate + UMP  (cytosol)
   Genes: MMSYN1_0798

17. UMP kinase, EC 2.7.4.14, 2.7.4.22, 2.7.4.4
   ATP + UMP -> ADP + UDP  (cytosol)
   Genes: MMSYN1_0537

18. Pyruvate kinase(2), EC 2.7.1.40
   H+ + Phosphoenolpyruvate + UDP -> Pyruvate + UTP  (cytosol)
   Genes: MMSYN1_0221

19. Ribonucleoside-diphosphate reductase (UDP), EC 1.17.4.1
   Reduced thioredoxin + UDP -> DUDP + H2O + Oxidized thioredoxin  (cytosol)
   Genes: MMSYN1_0771 and MMSYN1_0772 and MMSYN1_0773

20. Cytidylate kinase (CMP), EC 2.7.4.14, 2.7.4.25
   ATP + CMP -> ADP + CDP  (cytosol)
   Genes: MMSYN1_0347

21. Pyruvate kinase(4), EC 2.7.1.40
   CDP + H+ + Phosphoenolpyruvate -> CTP + Pyruvate  (cytosol)
   Genes: MMSYN1_0221

22. Ribonucleoside-diphosphate reductase (CDP), EC 1.17.4.1
   CDP + Reduced thioredoxin -> DCDP + H2O + Oxidized thioredoxin  (cytosol)
   Genes: MMSYN1_0771 and MMSYN1_0772 and MMSYN1_0773

23. Cytidylate kinase (dCMP), EC 2.7.4.13, 2.7.4.14, 2.7.4.25
   ATP + DCMP -> ADP + DCDP  (cytosol)
   Genes: MMSYN1_0347

24. DUTP diphosphatase, EC 3.6.1.-, 3.6.1.23, 3.6.1.9
   DUTP + H2O -> DUMP + H+ + Diphosphate  (cytosol)
   Genes: MMSYN1_0447

25. 5'-nucleotidase (dUMP), EC 3.1.3.5, 3.1.3.89
   DUMP + H2O -> Deoxyuridine + Phosphate  (cytosol)

26. Deoxyuridine kinase (ATP:Deoxyuridine), EC 2.7.1.145, 2.7.1.21
   ATP + Deoxyuridine -> ADP + DUMP + H+  (cytosol)
   Genes: MMSYN1_0140

27. 5'-nucleotidase (dGMP), EC 3.1.3.5, 3.1.3.89
   DGMP + H2O -> Deoxyguanosine + Phosphate  (cytosol)

28. 5'-nucleotidase (dAMP), EC 3.1.3.5, 3.1.3.89
   DAMP + H2O -> Deoxyadenosine + Phosphate  (cytosol)

29. Nicotinate-nucleotide adenylyltransferase, EC 2.7.7.1, 2.7.7.18
   ATP + H+ + Nicotinate D-ribonucleotide -> Deamino-NAD+ + Diphosphate  (cytosol)
   Genes: MMSYN1_0380

30. Thymidine kinase (ATP:thymidine), EC 2.7.1.145, 2.7.1.21
   ATP + Thymidine -> ADP + DTMP + H+  (cytosol)
   Genes: MMSYN1_0140

31. 5'-nucleotidase (dTMP), EC 3.1.3.35, 3.1.3.5, 3.1.3.89
   DTMP + H2O -> Phosphate + Thymidine  (cytosol)

Genes: MMSYN1_0413, MMSYN1_0747, MMSYN1_0651, MMSYN1_0771, MMSYN1_0772, MMSYN1_0773, MMSYN1_0216, MMSYN1_0203, MMSYN1_0221, MMSYN1_0798, MMSYN1_0537, MMSYN1_0347, MMSYN1_0140, MMSYN1_0447, MMSYN1_0380

Subsystem: Nucleotide Salvage Pathway